# Glycerolipid metabolism - Diaphorobacter sp. HDW4A
KEGG pathway dih00561
Organism: Diaphorobacter sp. HDW4A (Prokaryotes > Bacteria > Betaproteobacteria > Diaphorobacter)
Genes are placed on KEGG's reference pathway by orthology. The organism may not use every step.
Class: Metabolism > Lipid metabolism

[Reactions]
- 1-Acyl-sn-glycerol 3-phosphate => Phosphatidate. Phosphatidate + CoA <=> 1-Acyl-sn-glycerol 3-phosphate + Acyl-CoA (R02241, EC 2.3.1.51). Catalysed by 1-acyl-sn-glycerol-3-phosphate acyltransferase: G7047_19605, G7047_28440.
- Glycerol => sn-Glycerol 3-phosphate. ATP + Glycerol <=> ADP + sn-Glycerol 3-phosphate (R00847, EC 2.7.1.30). Catalysed by glycerol kinase: glpK (G7047_20585).
- Acyl phosphate + sn-Glycerol 3-phosphate => 1-Acyl-sn-glycerol 3-phosphate. Acyl phosphate + sn-Glycerol 3-phosphate <=> 1-Acyl-sn-glycerol 3-phosphate + Orthophosphate (R12241, EC 2.3.1.275). Catalysed by acyl phosphate:glycerol-3-phosphate acyltransferase: plsY (G7047_14125).
- 1,2-Diacyl-sn-glycerol => Phosphatidate. ATP + 1,2-Diacyl-sn-glycerol <=> ADP + Phosphatidate (R02240, EC 2.7.1.107). Catalysed by diacylglycerol kinase (ATP): G7047_25375, G7047_07535.
- D-Glyceraldehyde <=> D-Glycerate. D-Glyceraldehyde + NAD+ + H2O <=> D-Glycerate + NADH + H+ (R01752, EC 1.2.1.3). Catalysed by aldehyde dehydrogenase (NAD+): G7047_13095, G7047_23055, G7047_10245.
- D-Glycerate => 2-Phospho-D-glycerate. D-Glycerate + ATP <=> 2-Phospho-D-glycerate + ADP (R08572, EC 2.7.1.165). Catalysed by glycerate 2-kinase: G7047_15870, G7047_25235.
- Acyl-[acyl-carrier protein] => Acyl phosphate. Acyl-[acyl-carrier protein] + Orthophosphate <=> Acyl phosphate + Acyl-carrier protein (R12240, EC 2.3.1.274). Catalysed by phosphate acyltransferase: plsX (G7047_01145).
